Organism: Phallusia mammillata. Proteins placed by automatic annotation (unreviewed entries).

Member: fructose-bisphosphatase (EC 3.1.3.11). Genes: Fbp1 (A0A6F9DD99)
  beta-D-fructose 1,6-bisphosphate + H2O = beta-D-fructose 6-phosphate + phosphate [RHEA:11064]
Member: triose-phosphate isomerase (EC 5.3.1.1); methylglyoxal synthase (EC 4.2.3.3). Genes: Tpi1 (A0A6F9DVI4)
  D-glyceraldehyde 3-phosphate = dihydroxyacetone phosphate [RHEA:18585]
  dihydroxyacetone phosphate = methylglyoxal + phosphate [RHEA:17937]
Member: pyruvate carboxylase (EC 6.4.1.1). Genes: Pc (A0A6F9DMN2)
  hydrogencarbonate + pyruvate + ATP = oxaloacetate + ADP + phosphate + H(+) [RHEA:20844]

Pathway: gluconeogenesis (carbohydrate biosynthesis) in Phallusia mammillata.
